Type III secretion system in Calothrix PCC 7507

Genome GCF_000316575.1 (Cyanobacteriota); 2 of 37 orthologous groups present.

- MltE, Lytic murein transglycosylase or regulatory protein (may contain LysM/invasin domain), includes type III secretion system proteins IagB/IpgF/YsaH (COG0741): CAL7507_RS08770 (WP_015128107.1, 731 aa)
- YopM, Type III secretion system effector YopM, contains leucine-rich repeats (COG4886): CAL7507_RS24955 (WP_015131261.1, 317 aa), CAL7507_RS30205 (WP_015130451.1, 207 aa)
Not found in this genome: FlgN (COG3418), LcrH (COG6021), LcrQ (COG6030), SctA (COG6009), SctB (COG6010), SctD (COG6011), SctE (COG5613), SctF (COG6012), SctG (COG3126), SctI (COG6013), SctJ (COG4669), SctK (COG6014), SctL (COG1317), SctN (COG1157), SctO (COG6015), SctP (COG6016), SctQ (COG1886), SctR (COG4790), SctS (COG4794), SctT (COG4791), SctU (COG4792), SctV (COG4789), SctW (COG6017), SycN (COG6023), TyeA (COG6024), YlqH (COG2257), YopE (COG6025), YopH (COG5599), YopP (COG6026), YopR (COG6028), YopT (COG6029), YscB (COG6020), YscE (COG6019), YscG (COG6018), YscX (COG6022)
